Pathway: Streptomycin biosynthesis - Mycobacterium paraterrae
KEGG pathway mpaa00521
Organism: Mycobacterium paraterrae (Prokaryotes > Bacteria > Actinomycetota > Mycobacterium)
Projected from a reference pathway through KEGG orthologs, so not all of it need apply to this organism.
Class: Metabolism > Biosynthesis of other secondary metabolites

[dTDP-L-Rha biosynthesis, Glc-1P => dTDP-L-Rha (module M00793, complete in this genome)]
(1) D-Glucose 1-phosphate => dTDP-glucose. dTTP + D-Glucose 1-phosphate <=> Diphosphate + dTDP-glucose (R02328, EC 2.7.7.24). Catalysed by glucose-1-phosphate thymidylyltransferase: rfbA (MKK62_22485).
(2) dTDP-glucose => dTDP-4-oxo-6-deoxy-D-glucose. dTDP-glucose <=> dTDP-4-oxo-6-deoxy-D-glucose + H2O (R06513, EC 4.2.1.46). Catalysed by dTDP-glucose 4,6-dehydratase: MKK62_16035, rfbB (MKK62_19685).
(3) dTDP-4-oxo-6-deoxy-D-glucose <=> dTDP-4-dehydro-beta-L-rhamnose (R06514, EC 5.1.3.13). Catalysed by dTDP-4-dehydrorhamnose 3,5-epimerase: MKK62_05135, rfbC (MKK62_19690).
(4) dTDP-4-dehydro-beta-L-rhamnose => dTDP-L-rhamnose. dTDP-L-rhamnose + NADP+ <=> dTDP-4-dehydro-beta-L-rhamnose + NADPH + H+ (R02777, EC 1.1.1.133). Catalysed by dTDP-4-dehydrorhamnose reductase: rfbD (MKK62_18645).

[Further reactions]
* D-Glucose 1-phosphate <=> D-Glucose 6-phosphate (R08639, EC 5.4.2.2). Catalysed by phosphoglucomutase: pgm (MKK62_17170).
* D-Glucose 6-phosphate <=> 1D-myo-Inositol 3-phosphate (R07324, EC 5.5.1.4). Catalysed by myo-inositol-1-phosphate synthase: MKK62_26155.
* 1D-myo-Inositol 3-phosphate => myo-Inositol. 1D-myo-Inositol 3-phosphate + H2O <=> myo-Inositol + Orthophosphate (R01187, EC 3.1.3.25). Catalysed by myo-inositol-1(or 4)-monophosphatase: MKK62_11260, MKK62_15145.
* D-Glucose => D-Glucose 6-phosphate. ATP + D-Glucose <=> ADP + D-Glucose 6-phosphate (R00299, EC 2.7.1.2). Catalysed by glucokinase: MKK62_20300.

[Modules complete in this genome]
* dTDP-L-Rha biosynthesis, Glc-1P => dTDP-L-Rha (M00793)
